Pcdhga1
Organism: Mus musculus (translated from human by orthology)
Evidence: text mining, prediction, high-throughput screens or automatic expansion of pathway diagrams; not curated as such by hand
Identifier: Q91XZ0

Text-mined or predicted regulation:
- Transcription factors without a cited paper, each regulates transcription of Pcdhga1: Ctcf, Stat1, Tfap2c [PAZAR, DoRothEA confidence D]